Phospholipid metabolism in Microbacterium marinum

Class: Lipid metabolism. Proteins placed by automatic annotation (unreviewed entries).

Other members. Genes: BKA24_002454 (A0A7W7FJT8)
